Organism: Chenopodium quinoa
Source: MapMan bin assignment (MapMan store resource 546)

Genes assigned to this bin (2):
- aur62027055-ra
- aur62030898-ra

MapMan bin: Protein homeostasis > proteolysis > serine-type peptidase activities > S33-class prolyl aminopeptidase families > prolyl aminopeptidase (PAP1)
Identifier: 19.4.2.11.1
Parent bin: Protein homeostasis > proteolysis > serine-type peptidase activities > S33-class prolyl aminopeptidase families
